MapMan bin: Cellular respiration > oxidative phosphorylation > ATP synthase complex > assembly
Species: Triticum turgidum
Database: MapMan bin assignment (PLAZA 5.0)
Identifier: 2.4.6.3
Parent bin: Cellular respiration > oxidative phosphorylation > ATP synthase complex
Child terms with annotated genes: Cellular respiration > oxidative phosphorylation > ATP synthase complex > assembly > chaperone (ATP10) (2); Cellular respiration > oxidative phosphorylation > ATP synthase complex > assembly > chaperone (ATP11) (2); Cellular respiration > oxidative phosphorylation > ATP synthase complex > assembly > chaperone (ATP12) (2)

Cellular respiration > oxidative phosphorylation > ATP synthase complex > assembly > chaperone (ATP10) (2):
TRITD1Av1G051840, TRITD1Bv1G060570

Cellular respiration > oxidative phosphorylation > ATP synthase complex > assembly > chaperone (ATP11) (2):
TRITD6Av1G178540, TRITD6Bv1G166750

Cellular respiration > oxidative phosphorylation > ATP synthase complex > assembly > chaperone (ATP12) (2):
TRITD2Av1G040290, TRITD2Bv1G054360
